Organism: Canis lupus familiaris
Source: Rat Genome Database Pathway Ontology annotations
Evidence codes: ISO sequence orthology

Genes annotated directly: ISO from SMPDB (4):
AGT REN ACE AGTR1

Pathway: candesartan pharmacodynamics pathway
The pathway of candesartan-target interaction and of the biochemical or physiological responses to drug. The drug is an antagonist of the angiotensin II receptor type 1. Genetic variations can cause differences in the response of the organism to the drug.
Identifier: PW:0002130
Parent terms: is a candesartan drug pathway
